Clusters of the STRING functional association network
Organism: Panicum hallii var. hallii
Each line gives the genes, then the name.

GQ55_9G026900, GQ55_9G125700, GQ55_9G569700, GQ55_7G331000, GQ55_6G167300, GQ55_5G017200, GQ55_5G017300, GQ55_5G113200, GQ55_5G113100, GQ55_5G116600, GQ55_5G121000, GQ55_5G151300, GQ55_5G161200, GQ55_5G457200, GQ55_5G496800, GQ55_3G225400, GQ55_3G364400, GQ55_3G452800, GQ55_2G219700, GQ55_2G243800, GQ55_2G365800, GQ55_2G394300, GQ55_2G421300, GQ55_2G421400, GQ55_2G476900, GQ55_1G191600, GQ55_1G290000, GQ55_1G333000, GQ55_1G369800, GQ55_1G375900, GQ55_1G379800 -> Mixed, incl. Permease family, and Pyrimidine nucleobase metabolic process
GQ55_9G026900, GQ55_9G125700, GQ55_9G569700, GQ55_7G331000, GQ55_5G017200, GQ55_5G017300, GQ55_5G113200, GQ55_5G113100, GQ55_5G116600, GQ55_5G121000, GQ55_5G151300, GQ55_5G161200, GQ55_5G457200, GQ55_5G496800, GQ55_3G225400, GQ55_3G364400, GQ55_2G243800, GQ55_2G365800, GQ55_2G421300, GQ55_2G421400, GQ55_2G476900, GQ55_1G191600, GQ55_1G290000, GQ55_1G369800, GQ55_1G375900, GQ55_1G379800 -> Mixed, incl. Permease family, and Pyrimidine nucleobase metabolic process
GQ55_9G569700, GQ55_7G331000, GQ55_5G017200, GQ55_5G017300, GQ55_5G113200, GQ55_5G113100, GQ55_5G116600, GQ55_5G121000, GQ55_5G161200, GQ55_5G457200, GQ55_5G496800, GQ55_3G225400, GQ55_3G364400, GQ55_2G365800, GQ55_2G421300, GQ55_2G421400, GQ55_2G476900, GQ55_1G191600, GQ55_1G290000, GQ55_1G369800, GQ55_1G379800 -> Mixed, incl. Pyrimidine nucleobase metabolic process, and cytochrome-b5 reductase activity, acting on NAD(P)H
GQ55_9G432000, GQ55_9G538100, GQ55_9G598000, GQ55_6G014500, GQ55_4G261000, GQ55_3G196300, GQ55_3G196600, GQ55_3G221800, GQ55_3G472700, GQ55_2G019300, GQ55_1G058300, GQ55_1G119200 -> Mixed, incl. Pollen allergen Lol p2, and Malectin-like domain
GQ55_9G569700, GQ55_7G331000, GQ55_5G017200, GQ55_5G017300, GQ55_5G113200, GQ55_5G113100, GQ55_5G116600, GQ55_5G121000, GQ55_5G161200, GQ55_5G457200, GQ55_5G496800, GQ55_3G225400, GQ55_2G421300, GQ55_1G191600, GQ55_1G290000, GQ55_1G379800 -> Pyrimidine nucleobase metabolic process, and cytochrome-b5 reductase activity, acting on NAD(P)H
GQ55_9G569700, GQ55_7G331000, GQ55_5G113100, GQ55_5G161200, GQ55_1G191600 -> Amidohydrolase family, and Dihydroorotate dehydrogenase domain
GQ55_9G538100, GQ55_6G014500, GQ55_4G261000, GQ55_3G196300, GQ55_3G221800, GQ55_1G119200 -> Mixed, incl. Pollen allergen Lol p2, and Proline-rich receptor-like protein kinase PERK1-13-like
GQ55_5G017300, GQ55_5G121000, GQ55_3G225400, GQ55_2G421300, GQ55_1G379800 -> Uracil catabolic process, and Orotate phosphoribosyltransferase
GQ55_9G428600, GQ55_9G454300, GQ55_7G334400, GQ55_6G189200, GQ55_5G080300, GQ55_4G054900, GQ55_3G460600, GQ55_2G369700 -> Allantoin metabolic process, and Caffeine metabolism
GQ55_9G101600, GQ55_9G419800, GQ55_8G042100, GQ55_7G244000, GQ55_6G030700, GQ55_5G147300, GQ55_5G147400, GQ55_3G041900, GQ55_2G392300, GQ55_2G394200, GQ55_2G394900, GQ55_1G393900 -> Mixed, incl. Acetamidase/Formamidase, and Oleamide hydrolase activity
GQ55_9G101600, GQ55_9G419800, GQ55_7G244000, GQ55_5G147400, GQ55_3G041900, GQ55_2G394200 -> Mixed, incl. Acetamidase/Formamidase, and Oleamide hydrolase activity
GQ55_8G042100, GQ55_6G030700, GQ55_5G147300, GQ55_2G392300, GQ55_2G394900, GQ55_1G393900 -> Mixed, incl. SWIRM domain, and Acetamidase/Formamidase
GQ55_9G001200, GQ55_9G007900, GQ55_9G011700, GQ55_6G051400, GQ55_5G355600, GQ55_5G534000, GQ55_5G534100, GQ55_4G180500, GQ55_4G302000, GQ55_4G306000, GQ55_3G327300, GQ55_3G437000, GQ55_3G463400, GQ55_2G046000, GQ55_2G196000, GQ55_2G333900, GQ55_2G481000, GQ55_1G027900, GQ55_1G273700 -> Coenzyme A biosynthetic process, and Pantothenate metabolic process
GQ55_9G007900, GQ55_9G011700, GQ55_6G051400, GQ55_5G355600, GQ55_5G534000, GQ55_5G534100, GQ55_4G180500, GQ55_4G302000, GQ55_4G306000, GQ55_3G463400, GQ55_2G046000, GQ55_2G333900, GQ55_1G027900, GQ55_1G273700 -> Coenzyme A biosynthetic process, and Pantothenate metabolic process
GQ55_9G007900, GQ55_9G011700, GQ55_5G534000, GQ55_5G534100, GQ55_4G180500, GQ55_3G463400, GQ55_1G273700 -> Pantothenate metabolic process, and CoaB-like superfamily
GQ55_5G355600, GQ55_4G302000, GQ55_4G306000, GQ55_2G046000, GQ55_2G333900 -> Coenzyme A biosynthetic process
GQ55_9G432000, GQ55_9G598000, GQ55_3G196600, GQ55_3G472700, GQ55_2G019300, GQ55_1G058300 -> Mixed, incl. Glucomannan 4-beta-mannosyltransferase activity, and EGF domain, unclasssified subfamily
GQ55_7G120600, GQ55_7G214400, GQ55_7G216200, GQ55_6G219300, GQ55_5G508800, GQ55_1G423200 -> Mixed, incl. Cytokinin dehydrogenase activity, and Peptidase family M20/M25/M40
GQ55_7G068800, GQ55_5G013000, GQ55_5G252600, GQ55_3G070100, GQ55_2G409700 -> Mixed, incl. DNL zinc finger, and Gdt1 family
GQ55_9G161500, GQ55_9G183300, GQ55_9G240000, GQ55_9G369800, GQ55_9G369600, GQ55_9G369500, GQ55_9G496100, GQ55_9G531200, GQ55_9G544400, GQ55_9G548900, GQ55_8G065600, GQ55_8G065500, GQ55_7G094400, GQ55_7G094700, GQ55_7G094600, GQ55_7G095200, GQ55_7G094800, GQ55_7G100200, GQ55_7G095100, GQ55_7G157900, GQ55_7G158300, GQ55_7G158500, GQ55_7G158600, GQ55_7G158700, GQ55_7G254000, GQ55_7G276100, GQ55_5G092700, GQ55_5G093000, GQ55_5G108600, GQ55_5G241600, GQ55_5G241700, GQ55_5G395200, GQ55_5G440700, GQ55_4G060300, GQ55_4G111300, GQ55_4G149700, GQ55_3G017900, GQ55_3G059100, GQ55_3G232800, GQ55_3G245200, GQ55_3G245400, GQ55_3G245600, GQ55_2G022900, GQ55_2G123500, GQ55_2G285900, GQ55_1G017600, GQ55_1G017300, GQ55_1G017500, GQ55_1G032600, GQ55_1G104200, GQ55_1G209900, GQ55_1G438000 -> Aldo/keto reductase family, and Diaminopimelate biosynthetic process
GQ55_9G161500, GQ55_9G183300, GQ55_9G240000, GQ55_9G369800, GQ55_9G369600, GQ55_9G369500, GQ55_9G496100, GQ55_9G544400, GQ55_9G548900, GQ55_7G094400, GQ55_7G094700, GQ55_7G094600, GQ55_7G095200, GQ55_7G094800, GQ55_7G100200, GQ55_7G095100, GQ55_7G157900, GQ55_7G158300, GQ55_7G158500, GQ55_7G158600, GQ55_7G158700, GQ55_7G254000, GQ55_7G276100, GQ55_5G092700, GQ55_5G093000, GQ55_5G108600, GQ55_5G241600, GQ55_5G241700, GQ55_5G395200, GQ55_4G060300, GQ55_4G111300, GQ55_4G149700, GQ55_3G017900, GQ55_3G232800, GQ55_3G245200, GQ55_3G245400, GQ55_3G245600, GQ55_2G022900, GQ55_2G123500, GQ55_2G285900, GQ55_1G017600, GQ55_1G017300, GQ55_1G017500, GQ55_1G032600, GQ55_1G104200, GQ55_1G209900, GQ55_1G438000 -> Aldo/keto reductase family, and Diaminopimelate biosynthetic process
GQ55_9G161500, GQ55_9G369800, GQ55_9G369600, GQ55_9G369500, GQ55_9G496100, GQ55_7G094700, GQ55_7G094600, GQ55_7G158600, GQ55_7G276100, GQ55_5G092700, GQ55_5G093000, GQ55_5G395200, GQ55_4G111300, GQ55_3G017900, GQ55_3G245200, GQ55_3G245400, GQ55_3G245600, GQ55_2G022900, GQ55_2G123500, GQ55_1G017600, GQ55_1G017500, GQ55_1G032600, GQ55_1G438000 -> Aldo/keto reductase family, and GHMP kinase, C-terminal domain
GQ55_9G369800, GQ55_9G496100, GQ55_7G158600, GQ55_7G276100, GQ55_5G092700, GQ55_5G093000, GQ55_5G395200, GQ55_4G111300, GQ55_3G017900, GQ55_3G245400, GQ55_1G032600 -> Alcohol dehydrogenase (NADP+) activity, and GHMP kinase, C-terminal domain
GQ55_9G369800, GQ55_7G158600, GQ55_7G276100, GQ55_5G093000, GQ55_5G395200 -> Aldo-keto reductase family 4A/B, and GHMP kinases C terminal
GQ55_9G161500, GQ55_7G094700, GQ55_7G094600, GQ55_3G245200, GQ55_3G245600, GQ55_2G123500, GQ55_1G017600, GQ55_1G017500 -> Mixed, incl. aldose-6-phosphate reductase (NADPH) activity, and Aldo-keto reductase family 4C
GQ55_9G183300, GQ55_9G240000, GQ55_9G544400, GQ55_7G094400, GQ55_7G094800, GQ55_7G100200, GQ55_7G095100, GQ55_7G157900, GQ55_7G158300, GQ55_7G158500, GQ55_7G158700, GQ55_7G254000, GQ55_5G108600, GQ55_5G241600, GQ55_5G241700, GQ55_4G060300, GQ55_4G149700, GQ55_3G232800, GQ55_2G285900, GQ55_1G017300, GQ55_1G104200, GQ55_1G209900 -> Aldo/keto reductase family, and Diaminopimelate biosynthetic process
GQ55_9G183300, GQ55_9G240000, GQ55_7G094400, GQ55_7G094800, GQ55_7G100200, GQ55_7G157900, GQ55_7G158300, GQ55_7G158500, GQ55_7G158700, GQ55_5G108600, GQ55_5G241600, GQ55_5G241700, GQ55_3G232800, GQ55_2G285900, GQ55_1G017300, GQ55_1G104200 -> Aldo/keto reductase family
GQ55_9G544400, GQ55_7G254000, GQ55_4G060300, GQ55_4G149700, GQ55_1G209900 -> Diaminopimelate biosynthetic process
GQ55_9G042300, GQ55_9G593600, GQ55_7G206600, GQ55_3G239900, GQ55_2G031800 -> Mixed, incl. E3 Ubiquitin ligase, and Transmembrane protein At4g13530-like
GQ55_9G080100, GQ55_9G391200, GQ55_9G406700, GQ55_9G426000, GQ55_9G457400, GQ55_9G558600, MLO-3, GQ55_8G125200, GQ55_8G164800, GQ55_8G254500, GQ55_8G254700, GQ55_7G019100, MLO-4, GQ55_7G220000, GQ55_6G082500, GQ55_6G086500, GQ55_6G181000, GQ55_6G184300, GQ55_6G210200, GQ55_6G225000, GQ55_6G232500, GQ55_5G158800, GQ55_5G171800, MLO-7, GQ55_4G233300, GQ55_4G272400, GQ55_4G365200, GQ55_4G365100, GQ55_3G125200, GQ55_3G200900, GQ55_3G202100, MLO-9, MLO-10, MLO-11, GQ55_2G101200, GQ55_2G164400, GQ55_2G236900, GQ55_2G242100, GQ55_2G247300, GQ55_2G279500, GQ55_2G279400, GQ55_2G279600, GQ55_2G363100, GQ55_2G439600, GQ55_2G439700, GQ55_1G014200, GQ55_1G328800, GQ55_1G384900, GQ55_1G392100, GQ55_1G401100, GQ55_1G418200 -> Trehalose metabolic process, and Pyrimidine salvage
GQ55_9G391200, GQ55_9G406700, GQ55_9G426000, GQ55_9G457400, GQ55_9G558600, MLO-3, GQ55_8G125200, GQ55_8G164800, GQ55_8G254500, GQ55_8G254700, MLO-4, GQ55_6G082500, GQ55_6G086500, GQ55_6G181000, GQ55_6G184300, GQ55_6G210200, GQ55_6G225000, GQ55_6G232500, GQ55_5G158800, GQ55_5G171800, MLO-7, GQ55_4G233300, GQ55_4G272400, GQ55_4G365200, GQ55_4G365100, GQ55_3G125200, GQ55_3G200900, GQ55_3G202100, MLO-9, GQ55_2G101200, GQ55_2G164400, GQ55_2G236900, GQ55_2G242100, GQ55_2G247300, GQ55_2G279400, GQ55_2G279600, GQ55_2G363100, GQ55_2G439600, GQ55_2G439700, GQ55_1G014200, GQ55_1G328800, GQ55_1G384900, GQ55_1G392100, GQ55_1G401100, GQ55_1G418200 -> Trehalose metabolic process, and Phosphoglycolate phosphatase-like, domain 2
GQ55_9G391200, GQ55_9G406700, GQ55_9G426000, GQ55_9G457400, GQ55_9G558600, MLO-3, GQ55_8G125200, MLO-4, GQ55_6G181000, GQ55_6G184300, GQ55_6G210200, GQ55_5G158800, GQ55_5G171800, GQ55_4G272400, GQ55_3G200900, GQ55_3G202100, MLO-9, GQ55_2G101200, GQ55_2G164400, GQ55_2G236900, GQ55_2G242100, GQ55_2G247300, GQ55_2G363100, GQ55_2G439600, GQ55_2G439700, GQ55_1G014200, GQ55_1G328800, GQ55_1G392100, GQ55_1G401100, GQ55_1G418200 -> Trehalose-phosphatase, and Trehalase
GQ55_9G391200, GQ55_9G406700, GQ55_9G426000, GQ55_9G457400, GQ55_9G558600, GQ55_8G125200, GQ55_6G181000, GQ55_6G184300, GQ55_6G210200, GQ55_5G158800, GQ55_5G171800, GQ55_4G272400, GQ55_3G200900, GQ55_3G202100, GQ55_2G101200, GQ55_2G164400, GQ55_2G236900, GQ55_2G242100, GQ55_2G247300, GQ55_2G439600, GQ55_2G439700, GQ55_1G014200, GQ55_1G328800, GQ55_1G392100, GQ55_1G418200 -> Trehalose-phosphatase
GQ55_9G406700, GQ55_9G426000, GQ55_9G457400, GQ55_9G558600, GQ55_6G181000, GQ55_6G184300, GQ55_6G210200, GQ55_5G158800, GQ55_5G171800, GQ55_4G272400, GQ55_3G200900, GQ55_3G202100, GQ55_2G101200, GQ55_2G236900, GQ55_2G247300, GQ55_1G392100, GQ55_1G418200 -> Trehalose-phosphatase
GQ55_9G406700, GQ55_9G426000, GQ55_6G181000, GQ55_6G184300, GQ55_6G210200, GQ55_5G158800, GQ55_5G171800, GQ55_3G200900, GQ55_2G236900, GQ55_2G247300, GQ55_1G392100, GQ55_1G418200 -> Trehalose-phosphatase
GQ55_9G426000, GQ55_6G181000, GQ55_5G158800, GQ55_5G171800, GQ55_3G200900, GQ55_2G236900, GQ55_1G418200 -> Glycosyltransferase family 20, and Trehalase
GQ55_9G457400, GQ55_9G558600, GQ55_4G272400, GQ55_3G202100, GQ55_2G101200 -> Trehalose-phosphatase
GQ55_8G164800, GQ55_8G254700, GQ55_6G082500, GQ55_6G086500, GQ55_6G225000, GQ55_6G232500, GQ55_4G233300, GQ55_4G365200, GQ55_4G365100, GQ55_2G279600, GQ55_1G384900 -> Phosphoglycolate phosphatase-like, domain 2, and Alpha-amylase domain
GQ55_8G164800, GQ55_6G082500, GQ55_6G086500, GQ55_6G225000, GQ55_4G365100 -> Phosphatase Gpp1/Gpp2-like, and Alpha-amylase domain
GQ55_9G080100, GQ55_7G019100, GQ55_7G220000, MLO-10, MLO-11, GQ55_2G279500 -> Mixed, incl. Calmodulin-binding, and Alpha amylase
